# RNA processing > ribonuclease activities > RNA-dependent RNase P complex > component RPP14/POP5

Organism: Capsicum annuum
Source: MapMan bin assignment (PLAZA 5.0)

Genes assigned to this bin (1):
- CAN.G140.1

Identifier: 16.6.3.5
Parent bin: RNA processing > ribonuclease activities > RNA-dependent RNase P complex
